Organism: Megasphaera hutchinsoni. Proteins placed by automatic annotation (unreviewed entries).

Sub-pathway: cob(II)yrinate a,c-diamide from sirohydrochlorin (anaerobic route)
Step 6 of 10: cobalt-precorrin-5B (C(1))-methyltransferase (EC 2.1.1.195). Genes: cbiD (HMPREF3182_00928, A0A134CFI5)
  Co-precorrin-5B + S-adenosyl-L-methionine = Co-precorrin-6A + S-adenosyl-L-homocysteine [RHEA:26285]

Sub-pathway: adenosylcobalamin from cob(II)yrinate a,c-diamide
Step 5 of 7: adenosylcobinamide-phosphate guanylyltransferase (EC 2.7.7.62); adenosylcobinamide kinase (EC 2.7.1.156). Genes: HMPREF3182_00038 (A0A134CLN0)
  adenosylcob(III)inamide phosphate + GTP + H(+) = adenosylcob(III)inamide-GDP + diphosphate [RHEA:22712]
  adenosylcob(III)inamide + ATP = adenosylcob(III)inamide phosphate + ADP + H(+) [RHEA:15769]
  adenosylcob(III)inamide + GTP = adenosylcob(III)inamide phosphate + GDP + H(+) [RHEA:15765]
Step 7 of 7: adenosylcobinamide-GDP ribazoletransferase (EC 2.7.8.26). Genes: cobS (HMPREF3182_00037, A0A134CLM9)
  alpha-ribazole 5'-phosphate + adenosylcob(III)inamide-GDP = adenosylcob(III)alamin 5'-phosphate + GMP + H(+) [RHEA:23560]
  alpha-ribazole + adenosylcob(III)inamide-GDP = adenosylcob(III)alamin + GMP + H(+) [RHEA:16049]

Not placed at a step:
Other members. Genes: HMPREF3182_00929 (A0A134CF37), HMPREF3182_00933 (A0A134CF55), HMPREF3182_00932 (A0A134CF61), HMPREF3182_00931 (A0A134CF87), HMPREF3182_00935 (A0A134CFG4), cobD (HMPREF3182_00330, A0A134CKD2), cobQ (HMPREF3182_00329, A0A134CKK9)

Pathway: adenosylcobalamin biosynthesis (cofactor biosynthesis) in Megasphaera hutchinsoni.
